Flagellar assembly - Clostridium thermosuccinogenes
KEGG pathway cthd02040
Organism: Clostridium thermosuccinogenes (Prokaryotes > Bacteria > Clostridia > Clostridium)
Projected from a reference pathway through KEGG orthologs, so not all of it need apply to this organism.
Class: Cellular Processes > Cell motility

[Genes]
CDO33_07690: flagellar hook-basal body complex protein FliE [K02408]
fliF (CDO33_07695): flagellar M-ring protein FliF [K02409]
CDO33_07700: flagellar motor switch protein FliG [K02410]
CDO33_07705: hypothetical protein [K02411]
CDO33_07710: EscN/YscN/HrcN family type III secretion system ATPase [K02412; EC 7.4.2.8]
fliJ (CDO33_07715): flagellar export protein FliJ [K02413]
CDO33_07725: hypothetical protein [K02414]
CDO33_07750: flagellar motor switch protein FliM [K02416]
CDO33_07755: flagellar motor switch phosphatase FliY [K02417]
CDO33_07765: hypothetical protein [K02418]
fliP (CDO33_07770): flagellar biosynthetic protein FliP [K02419]
fliQ (CDO33_07775): flagellar biosynthetic protein FliQ [K02420]
fliR (CDO33_07780): flagellar biosynthetic protein FliR [K02421]
flhA (CDO33_07790): flagellar biosynthesis protein FlhA [K02400]
flhB (CDO33_07785): flagellar biosynthesis protein FlhB [K02401]
flgB (CDO33_07680): flagellar basal body rod protein FlgB [K02387]
flgC (CDO33_07685): flagellar basal body rod protein FlgC [K02388]
CDO33_07730: hypothetical protein [K02389]
CDO33_07740: flagellar biosynthesis protein FlgE [K02390]
CDO33_00220: flagellar biosynthesis protein FlgG [K02391]
flgG (CDO33_00225): flagellar basal-body rod protein FlgG [K02392]
CDO33_00230: flagellar biosynthesis protein FlgJ [K02395]
flgK (CDO33_00635): flagellar hook-associated protein FlgK [K02396]
CDO33_00640: flagellar hook-associated protein FlgK [K02396]
flgL (CDO33_00645): flagellar hook-associated protein 3 [K02397]
CDO33_00660: flagellin [K02406]
CDO33_00725: hypothetical protein [K02407]
fliS (CDO33_00730): flagellar export chaperone FliS [K02422]
CDO33_15260: motility protein A [K02556]
CDO33_15255: hypothetical protein [K02557]
CDO33_00625: flagellar biosynthesis protein FlgM [K02398]
CDO33_07495: RNA polymerase sigma factor RpoD [K03086]
rpoN (CDO33_09295): RNA polymerase sigma-54 factor [K03092]
CDO33_07840: FliA/WhiG family RNA polymerase sigma factor [K02405]
